Pathway: Arginine biosynthesis - Hipposideros armiger (great roundleaf bat)
KEGG pathway hai00220
Organism: Hipposideros armiger (great roundleaf bat) (Eukaryotes > Animals > Mammals > Chiroptera)
The steps and any description are KEGG's general ones. This genome's genes are matched to them by orthology.
Class: Metabolism > Amino acid metabolism

## Urea cycle (module M00029, complete in this genome)
Step 1: Ammonia => Carbamoyl phosphate. 2 ATP + Ammonia + CO2 + H2O <=> 2 ADP + Orthophosphate + Carbamoyl phosphate (R00149, EC 6.3.4.16). Catalysed by carbamoyl-phosphate synthase (ammonia): CPS1 (109390430).
Step 2: Carbamoyl phosphate + L-Ornithine => L-Citrulline. Carbamoyl phosphate + L-Ornithine <=> Orthophosphate + L-Citrulline (R01398, EC 2.1.3.3). Catalysed by ornithine carbamoyltransferase: OTC (109385958).
Step 3: L-Citrulline + L-Aspartate => N-(L-Arginino)succinate. ATP + L-Citrulline + L-Aspartate <=> AMP + Diphosphate + N-(L-Arginino)succinate (R01954, EC 6.3.4.5). Catalysed by argininosuccinate synthase: ASS1 (109380621).
Step 4: N-(L-Arginino)succinate => L-Arginine + Fumarate. N-(L-Arginino)succinate <=> Fumarate + L-Arginine (R01086, EC 4.3.2.1). Catalysed by argininosuccinate lyase: ASL (109376918).
Step 5: L-Arginine => L-Ornithine + Urea. L-Arginine + H2O <=> L-Ornithine + Urea (R00551, EC 3.5.3.1). Catalysed by arginase: ARG2 (109382070), ARG1 (109393845).

## Ornithine-ammonia cycle (module M00978, partly present)
Step 1: Ammonia => L-Glutamine. ATP + L-Glutamate + Ammonia <=> ADP + Orthophosphate + L-Glutamine (R00253, EC 6.3.1.2). Catalysed by glutamine synthetase: GLUL (109379162).
Step 2: L-Glutamine => Carbamoyl phosphate. 2 ATP + L-Glutamine + HCO3- + H2O <=> 2 ADP + Orthophosphate + L-Glutamate + Carbamoyl phosphate (R00575, EC 6.3.5.5). Catalysed by carbamoyl-phosphate synthase / aspartate carbamoyltransferase / dihydroorotase: CAD (109380279).
Step 3: Carbamoyl phosphate => L-Citrulline. Reaction R01398 (OTC), as in step 2 of module M00029.
Step 4: L-Citrulline => N-(L-Arginino)succinate. Reaction R01954 (ASS1), as in step 3 of module M00029.
Step 5: N-(L-Arginino)succinate => L-Arginine. Reaction R01086 (ASL), as in step 4 of module M00029.
Step 6: L-Arginine => CO2 + Ammonia. Reaction R13308. No gene is listed for this step.

## Further reactions
- L-Glutamate => N-Acetyl-L-glutamate. Acetyl-CoA + L-Glutamate <=> CoA + N-Acetyl-L-glutamate (R00259, EC 2.3.1.1). Catalysed by N-acetylglutamate synthase: NAGS (109394985).
- N-Acetylornithine => L-Ornithine. N-Acetylornithine + H2O <=> Acetate + L-Ornithine (R00669, EC 3.5.1.14). Catalysed by aminoacylase: ACY1 (109375828).
- L-Glutamate <=> Ammonia. L-Glutamate + NAD+ + H2O <=> 2-Oxoglutarate + Ammonia + NADH + H+ (R00243, EC 1.4.1.3). Catalysed by glutamate dehydrogenase (NAD(P)+): GLUD1 (109392212).
- L-Glutamate <=> Ammonia. L-Glutamate + NADP+ + H2O <=> 2-Oxoglutarate + Ammonia + NADPH + H+ (R00248, EC 1.4.1.3). Catalysed by glutamate dehydrogenase (NAD(P)+): GLUD1.
- L-Arginine <=> L-Citrulline. 2 L-Arginine + 4 Oxygen + 3 NADPH + 3 H+ <=> 2 Nitric oxide + 2 L-Citrulline + 3 NADP+ + 4 H2O (R00557, EC 1.14.13.39). Catalysed by nitric-oxide synthase, brain: NOS1 (109382238); nitric-oxide synthase, inducible: NOS2 (109385084); nitric-oxide synthase, endothelial: NOS3 (109389680).
- L-Glutamine => Ammonia. L-Glutamine + H2O <=> L-Glutamate + Ammonia (R00256, EC 3.5.1.2, 6.3.5.5). Catalysed by glutaminase: GLS2 (109396845), GLS (109393280); carbamoyl-phosphate synthase / aspartate carbamoyltransferase / dihydroorotase: CAD.
- 2-Oxoglutarate => L-Glutamate. L-Alanine + 2-Oxoglutarate <=> Pyruvate + L-Glutamate (R00258, EC 2.6.1.2). Catalysed by alanine transaminase: GPT2 (109383061), GPT (109375063).
- 2-Oxoglutarate => L-Glutamate. L-Aspartate + 2-Oxoglutarate <=> Oxaloacetate + L-Glutamate (R00355, EC 2.6.1.1). Catalysed by aspartate aminotransferase, cytoplasmic: GOT1 (109379693), GOT1L1 (109393578); aspartate aminotransferase, mitochondrial: GOT2 (109394433).

## Compounds on the reference map, across all species
CO2; Ammonia; L-Glutamate; 2-Oxoglutarate; L-Aspartate; L-Arginine; L-Glutamine; L-Ornithine; Urea; Fumarate; Carbamoyl phosphate; L-Citrulline; N-Acetylornithine; N-Acetyl-L-glutamate; Urea-1-carboxylate; N-Acetyl-L-glutamate 5-semialdehyde; N-(L-Arginino)succinate; N-Acetyl-L-glutamate 5-phosphate; N-Acetyl-L-citrulline; LysW-L-glutamate; LysW-L-glutamyl 5-phosphate; LysW-L-glutamate 5-semialdehyde; LysW-L-ornithine

## Modules complete in this genome
- Urea cycle (M00029)
- Arginine biosynthesis, ornithine => arginine (M00844)

## Related pathways
- Citrate cycle (TCA cycle); Pyrimidine metabolism; Alanine, aspartate and glutamate metabolism; Arginine and proline metabolism; D-Amino acid metabolism; Nitrogen metabolism
